Peptidoglycan biosynthesis in Methylophaga nitratireducenticrescens

Class: Cell wall biogenesis. Proteins placed by automatic annotation (unreviewed entries).

Member: D-alanine--D-alanine ligase (EC 6.3.2.4). Genes: ddl (Q7A_1019, I1XHJ2)
  2 D-alanine + ATP = D-alanyl-D-alanine + ADP + phosphate + H(+) [RHEA:11224]
Member: UDP-N-acetylmuramate dehydrogenase (EC 1.3.1.98). Genes: murB (Q7A_1018, I1XHJ1)
  UDP-N-acetyl-alpha-D-muramate + NADP(+) = UDP-N-acetyl-3-O-(1-carboxyvinyl)-alpha-D-glucosamine + NADPH + H(+) [RHEA:12248]
Member: UDP-N-acetylmuramoyl-L-alanine--D-glutamate ligase (EC 6.3.2.9). Genes: murD (Q7A_1014, I1XHI7)
  UDP-N-acetyl-alpha-D-muramoyl-L-alanine + D-glutamate + ATP = UDP-N-acetyl-alpha-D-muramoyl-L-alanyl-D-glutamate + ADP + phosphate + H(+) [RHEA:16429]
Member: UDP-N-acetylglucosamine 1-carboxyvinyltransferase (EC 2.5.1.7). Genes: murA (Q7A_678, I1XGK5)
  phosphoenolpyruvate + UDP-N-acetyl-alpha-D-glucosamine = UDP-N-acetyl-3-O-(1-carboxyvinyl)-alpha-D-glucosamine + phosphate [RHEA:18681]
Member: UDP-N-acetylmuramate--L-alanine ligase (EC 6.3.2.8). Genes: murC (Q7A_1017, I1XHJ0)
  UDP-N-acetyl-alpha-D-muramate + L-alanine + ATP = UDP-N-acetyl-alpha-D-muramoyl-L-alanine + ADP + phosphate + H(+) [RHEA:23372]
Member: UDP-N-acetylmuramoyl-L-alanyl-D-glutamate--2,6-diaminopimelate ligase (EC 6.3.2.13). Genes: murE (Q7A_1011, I1XHI4)
  UDP-N-acetyl-alpha-D-muramoyl-L-alanyl-D-glutamate + meso-2,6-diaminopimelate + ATP = UDP-N-acetyl-alpha-D-muramoyl-L-alanyl-gamma-D-glutamyl-meso-2,6-diaminopimelate + ADP + phosphate + H(+) [RHEA:23676]
Member: peptidoglycan glycosyltransferase (EC 2.4.99.28). Genes: Q7A_64 (I1XEV6), Q7A_558 (I1XG85), ftsW (Q7A_1015, I1XHI8), mtgA (Q7A_1752, I1XJK5), mrdB (Q7A_2832, I1XMJ5)
  [GlcNAc-(1->4)-Mur2Ac(oyl-L-Ala-gamma-D-Glu-L-Lys-D-Ala-D-Ala)](n)-di-trans,octa-cis-undecaprenyl diphosphate + beta-D-GlcNAc-(1->4)-Mur2Ac(oyl-L-Ala-gamma-D-Glu-L-Lys-D-Ala-D-Ala)-di-trans,octa-cis-undecaprenyl diphosphate = [GlcNAc-(1->4)-Mur2Ac(oyl-L-Ala-gamma-D-Glu-L-Lys-D-Ala-D-Ala)](n+1)-di-trans,octa-cis-undecaprenyl diphosphate + di-trans,octa-cis-undecaprenyl diphosphate + H(+) [RHEA:23708]
Member: UDP-N-acetylmuramoyl-tripeptide--D-alanyl-D-alanine ligase (EC 6.3.2.10). Genes: murF (Q7A_1012, I1XHI5)
  D-alanyl-D-alanine + UDP-N-acetyl-alpha-D-muramoyl-L-alanyl-gamma-D-glutamyl-meso-2,6-diaminopimelate + ATP = UDP-N-acetyl-alpha-D-muramoyl-L-alanyl-gamma-D-glutamyl-meso-2,6-diaminopimeloyl-D-alanyl-D-alanine + ADP + phosphate + H(+) [RHEA:28374]
Member: phospho-N-acetylmuramoyl-pentapeptide-transferase (EC 2.7.8.13). Genes: mraY (Q7A_1013, I1XHI6)
  UDP-N-acetyl-alpha-D-muramoyl-L-alanyl-gamma-D-glutamyl-meso-2,6-diaminopimeloyl-D-alanyl-D-alanine + di-trans,octa-cis-undecaprenyl phosphate = di-trans,octa-cis-undecaprenyl diphospho-N-acetyl-alpha-D-muramoyl-L-alanyl-D-glutamyl-meso-2,6-diaminopimeloyl-D-alanyl-D-alanine + UMP [RHEA:28386]
Member: undecaprenyldiphospho-muramoylpentapeptide beta-N-acetylglucosaminyltransferase (EC 2.4.1.227). Genes: murG (Q7A_1016, I1XHI9)
  di-trans,octa-cis-undecaprenyl diphospho-N-acetyl-alpha-D-muramoyl-L-alanyl-D-glutamyl-meso-2,6-diaminopimeloyl-D-alanyl-D-alanine + UDP-N-acetyl-alpha-D-glucosamine = di-trans,octa-cis-undecaprenyl diphospho-[N-acetyl-alpha-D-glucosaminyl-(1->4)]-N-acetyl-alpha-D-muramoyl-L-alanyl-D-glutamyl-meso-2,6-diaminopimeloyl-D-alanyl-D-alanine + UDP + H(+) [RHEA:31227]
Other members. Genes: murJ (Q7A_310, I1XFJ9), ftsI (Q7A_1010, I1XHI3), Q7A_1356 (I1XIG7), Q7A_1514 (I1XIX1), Q7A_1680 (I1XJD3), Q7A_2829 (I1XMJ2), mrdA (Q7A_2833, I1XMJ6)
